Pentose phosphate pathway in Pseudomonas indica

Class: Carbohydrate degradation. Proteins placed by automatic annotation (unreviewed entries).

Sub-pathway: D-ribose 5-phosphate from D-ribulose 5-phosphate (non-oxidative stage)
Step 1 of 1: ribose-5-phosphate isomerase (EC 5.3.1.6). Genes: rpiA (SAMN05216186_101341, A0A1G8TFJ4)
  aldehydo-D-ribose 5-phosphate = D-ribulose 5-phosphate [RHEA:14657]

Sub-pathway: D-glyceraldehyde 3-phosphate and beta-D-fructose 6-phosphate from D-ribose 5-phosphate and D-xylulose 5-phosphate (non-oxidative stage)
Step 2 of 3: transaldolase (EC 2.2.1.2). Genes: tal (SAMN05216186_110115, A0A1G9EMQ9)
  D-sedoheptulose 7-phosphate + D-glyceraldehyde 3-phosphate = D-erythrose 4-phosphate + beta-D-fructose 6-phosphate [RHEA:17053]

Sub-pathway: D-ribulose 5-phosphate from D-glucose 6-phosphate (oxidative stage)
Step 1 of 3: glucose-6-phosphate dehydrogenase (NADP(+)) (EC 1.1.1.49); glucose-6-phosphate dehydrogenase [NAD(P)(+)] (EC 1.1.1.363). Genes: zwf (SAMN05216186_10454, A0A1G8YNZ8), zwf (SAMN05216186_13931, A0A1G9PMC4)
  D-glucose 6-phosphate + NADP(+) = 6-phospho-D-glucono-1,5-lactone + NADPH + H(+) [RHEA:15841]
Step 2 of 3: 6-phosphogluconolactonase (EC 3.1.1.31). Genes: pgl (SAMN05216186_10455, A0A1G8YN38)
  6-phospho-D-glucono-1,5-lactone + H2O = 6-phospho-D-gluconate + H(+) [RHEA:12556]
